# Phenylalanine metabolism - Amphiura filiformis
KEGG pathway afil00360
Organism: Amphiura filiformis (Eukaryotes > Animals > other Deuterostomes > Echinoderms)
Genes are placed on KEGG's reference pathway by orthology. The organism may not use every step.
Only part of this genome's gene assignments is listed here.
Class: Metabolism > Amino acid metabolism

[Reactions]
* Phenylpyruvate <=> L-Phenylalanine. L-Phenylalanine + 2-Oxoglutarate <=> Phenylpyruvate + L-Glutamate (R00694, EC 2.6.1.1, 2.6.1.5). Catalysed by tyrosine aminotransferase: 140135686; aspartate aminotransferase, cytoplasmic: 140162523; aspartate aminotransferase, mitochondrial: 140135802.
* Phenylpyruvate <=> 2-Hydroxy-3-phenylpropenoate (R01378, EC 5.3.2.1). Catalysed by phenylpyruvate tautomerase: 140155539.
* L-Phenylalanine => Phenylpyruvate. L-Phenylalanine + H2O + Oxygen <=> Phenylpyruvate + Ammonia + Hydrogen peroxide (R00689, EC 1.4.3.2). Catalysed by L-amino-acid oxidase: 140156317.
* 2-Phenylacetamide => Phenylacetic acid. 2-Phenylacetamide + H2O <=> Phenylacetic acid + Ammonia (R02540, EC 3.5.1.4). Catalysed by amidase: 140147817, 140147858, 140147859, 140147862, 140147864, 140147865, 140147866, 140149268, 140163479, 140163480, 140163481, 140164734.
* L-Phenylalanine => Phenethylamine. L-Phenylalanine <=> Phenethylamine + CO2 (R00699, EC 4.1.1.28). Catalysed by aromatic-L-amino-acid/L-tryptophan decarboxylase: 140168357.
* Phenethylamine <=> Phenylacetaldehyde. Phenethylamine + Oxygen + H2O <=> Phenylacetaldehyde + Ammonia + Hydrogen peroxide (R02613, EC 1.4.3.4). Catalysed by monoamine oxidase: 140154649.
